# RNA biosynthesis > RNA polymerase II-dependent transcription > transcription initiation > TFIIh basal transcription factor complex > core module > component TFB4

Organism: Daucus carota
Source: MapMan bin assignment (PLAZA 5.0)

Genes assigned to this bin (1):
- DCAR_017415

Identifier: 15.3.3.5.1.6
Parent bin: RNA biosynthesis > RNA polymerase II-dependent transcription > transcription initiation > TFIIh basal transcription factor complex > core module
